Coenzyme F420 biosynthesis in Oceanospirillum sediminis

Class: Cofactor biosynthesis. Proteins placed by automatic annotation (unreviewed entries).

Member: 3-phospho-D-glycerate guanylyltransferase (EC 2.7.7.106). Genes: cofC (H4O21_00475, A0A839IKM7)
  (2R)-3-phosphoglycerate + GTP + H(+) = 3-[(R)-glyceryl]-diphospho-5'-guanosine + diphosphate [RHEA:63440]
